A KEGG organism pathway
Organism: Xanthomonas theicola (Prokaryotes > Bacteria > other Gammaproteobacteria > Xanthomonas)
Genes are placed on KEGG's reference pathway by orthology. The organism may not use every step.
Only part of this genome's gene assignments is listed here.

Reaction sequence 1:
1. D-Fructose 6-phosphate => D-Glucosamine 6-phosphate. L-Glutamine + D-Fructose 6-phosphate <=> L-Glutamate + D-Glucosamine 6-phosphate (R00768, EC 2.6.1.16). Catalysed by glutamine---fructose-6-phosphate transaminase (isomerizing): glmS (G4Q83_02840), G4Q83_19290.
2. D-Glucosamine 6-phosphate <=> alpha-D-Glucosamine 1-phosphate. alpha-D-Glucosamine 1-phosphate <=> D-Glucosamine 6-phosphate (R02060, EC 5.4.2.10). Catalysed by phosphoglucosamine mutase: glmM (G4Q83_02075).
3. alpha-D-Glucosamine 1-phosphate => N-Acetyl-alpha-D-glucosamine 1-phosphate. Acetyl-CoA + alpha-D-Glucosamine 1-phosphate <=> CoA + N-Acetyl-alpha-D-glucosamine 1-phosphate (R05332, EC 2.3.1.157). Catalysed by bifunctional UDP-N-acetylglucosamine pyrophosphorylase / glucosamine-1-phosphate N-acetyltransferase: glmU (G4Q83_02765).
4. N-Acetyl-alpha-D-glucosamine 1-phosphate => UDP-N-acetyl-alpha-D-glucosamine. UTP + N-Acetyl-alpha-D-glucosamine 1-phosphate <=> Diphosphate + UDP-N-acetyl-alpha-D-glucosamine (R00416, EC 2.7.7.23). Catalysed by bifunctional UDP-N-acetylglucosamine pyrophosphorylase / glucosamine-1-phosphate N-acetyltransferase: glmU.
5. UDP-N-acetyl-alpha-D-glucosamine => UDP-N-acetyl-3-(1-carboxyvinyl)-D-glucosamine. Phosphoenolpyruvate + UDP-N-acetyl-alpha-D-glucosamine <=> UDP-N-acetyl-3-(1-carboxyvinyl)-D-glucosamine + Orthophosphate (R00660, EC 2.5.1.7). Catalysed by UDP-N-acetylglucosamine 1-carboxyvinyltransferase: murA (G4Q83_05770).
6. UDP-N-acetyl-3-(1-carboxyvinyl)-D-glucosamine => UDP-N-acetylmuramate. UDP-N-acetylmuramate + NAD+ <=> UDP-N-acetyl-3-(1-carboxyvinyl)-D-glucosamine + NADH + H+ (R03191, EC 1.3.1.98). Catalysed by UDP-N-acetylmuramate dehydrogenase: murB (G4Q83_09640). Alternatively: UDP-N-acetylmuramate + NADP+ <=> UDP-N-acetyl-3-(1-carboxyvinyl)-D-glucosamine + NADPH + H+ (R03192, EC 1.3.1.98). Catalysed by UDP-N-acetylmuramate dehydrogenase: murB.

Reaction sequence 2:
1. 1,6-Anhydro-N-acetyl-beta-muramate => N-Acetylmuramic acid 6-phosphate. ATP + 1,6-Anhydro-N-acetyl-beta-muramate + H2O <=> ADP + N-Acetylmuramic acid 6-phosphate (R12755, EC 2.7.1.170). Catalysed by anhydro-N-acetylmuramic acid kinase: G4Q83_20980.
2. N-Acetylmuramic acid 6-phosphate => N-Acetylmuramate. N-Acetylmuramic acid 6-phosphate + H2O <=> N-Acetylmuramate + Orthophosphate (R11785, EC 3.1.3.105). Catalysed by N-acetyl-D-muramate 6-phosphate phosphatase: G4Q83_12450.
3. N-Acetylmuramate => N-Acetylmuramic acid alpha-1-phosphate. N-Acetylmuramate + ATP <=> N-Acetylmuramic acid alpha-1-phosphate + ADP (R11024, EC 2.7.1.221). Catalysed by N-acetylmuramate 1-kinase: G4Q83_05830.
4. N-Acetylmuramic acid alpha-1-phosphate => UDP-N-acetylmuramate. N-Acetylmuramic acid alpha-1-phosphate + UTP <=> UDP-N-acetylmuramate + Diphosphate (R11025, EC 2.7.7.99). Catalysed by N-acetyl-alpha-D-muramate 1-phosphate uridylyltransferase: G4Q83_05825.

Reaction sequence 3:
1. alpha-D-Glucose => alpha-D-Glucose 6-phosphate. ATP + alpha-D-Glucose <=> ADP + alpha-D-Glucose 6-phosphate (R01786, EC 2.7.1.2). Catalysed by glucokinase: G4Q83_03385, G4Q83_12895.
2. alpha-D-Glucose 6-phosphate <=> D-Glucose 1-phosphate. D-Glucose 1-phosphate <=> alpha-D-Glucose 6-phosphate (R00959, EC 5.4.2.2). Catalysed by phosphomannomutase / phosphoglucomutase: G4Q83_14390, G4Q83_20705.
3. D-Glucose 1-phosphate <=> UDP-glucose. UTP + D-Glucose 1-phosphate <=> Diphosphate + UDP-glucose (R00289, EC 2.7.7.9). Catalysed by UTP--glucose-1-phosphate uridylyltransferase: galU (G4Q83_08225).

Reaction sequence 4:
1. D-Fructose 6-phosphate <=> D-Mannose 6-phosphate. D-Mannose 6-phosphate <=> D-Fructose 6-phosphate (R00772, EC 5.3.1.8). Catalysed by mannose-1-phosphate guanylyltransferase / mannose-6-phosphate isomerase: G4Q83_14385.
2. D-Mannose 6-phosphate <=> D-Mannose 1-phosphate (R01818, EC 5.4.2.8). Catalysed by phosphomannomutase / phosphoglucomutase: G4Q83_14390, G4Q83_20705.
3. D-Mannose 1-phosphate <=> GDP-mannose. GTP + D-Mannose 1-phosphate <=> Diphosphate + GDP-mannose (R00885, EC 2.7.7.13). Catalysed by mannose-1-phosphate guanylyltransferase / mannose-6-phosphate isomerase: G4Q83_14385.

Reaction sequence 5:
1. UDP-glucose => UDP-glucuronate. UDP-glucose + H2O + 2 NAD+ <=> UDP-glucuronate + 2 NADH + 2 H+ (R00286, EC 1.1.1.22). Catalysed by UDPglucose 6-dehydrogenase: G4Q83_10430.
2. UDP-glucuronate <=> UDP-D-galacturonate (R01385, EC 5.1.3.6). Catalysed by UDP-glucuronate 4-epimerase: G4Q83_16415.

Further reactions:
* UDP-glucose <=> UDP-alpha-D-galactose (R00291, EC 5.1.3.2). Catalysed by UDP-glucose 4-epimerase: G4Q83_10405.
* UDP-N-acetyl-alpha-D-glucosamine <=> UDP-N-acetyl-D-mannosamine (R00420, EC 5.1.3.14). Catalysed by UDP-N-acetylglucosamine 2-epimerase (non-hydrolysing): wecB (G4Q83_17275).
* N-Acetyl-D-glucosamine 6-phosphate => D-Glucosamine 6-phosphate. N-Acetyl-D-glucosamine 6-phosphate + H2O <=> D-Glucosamine 6-phosphate + Acetate (R02059, EC 3.5.1.25). Catalysed by N-acetylglucosamine-6-phosphate deacetylase: nagA (G4Q83_19285).
* N-Acetyl-D-glucosamine => N-Acetyl-alpha-D-glucosamine 1-phosphate. N-Acetyl-D-glucosamine + ATP <=> N-Acetyl-alpha-D-glucosamine 1-phosphate + ADP (R08968, EC 2.7.1.162, 2.7.1.-). Catalysed by N-acetylmuramate 1-kinase: G4Q83_05830.
* Chitobiose => N-Acetyl-D-glucosamine. Chitobiose + H2O <=> 2 N-Acetyl-D-glucosamine (R00022, EC 3.2.1.52). Catalysed by beta-N-acetylhexosaminidase: nagZ (G4Q83_00625); hexosaminidase: G4Q83_03355.
* alpha-D-Glucose 6-phosphate <=> beta-D-Fructose 6-phosphate (R02740, EC 5.3.1.9). Catalysed by glucose-6-phosphate isomerase: pgi (G4Q83_08025).
* alpha-D-Glucose 6-phosphate <=> D-Fructose 6-phosphate (R13199, EC 5.3.1.9). Catalysed by glucose-6-phosphate isomerase: pgi.
* D-Glucose 1-phosphate => dTDP-glucose. dTTP + D-Glucose 1-phosphate <=> Diphosphate + dTDP-glucose (R02328, EC 2.7.7.24). Catalysed by glucose-1-phosphate thymidylyltransferase: rfbA (G4Q83_09050).
* 1,4-beta-D-Xylan => D-Xylose. D-Xylose + 1,4-beta-D-Xylan <=> 1,4-beta-D-Xylan + H2O (R01433, EC 3.2.1.37). Catalysed by xylan 1,4-beta-xylosidase: G4Q83_18055.
* Arabinan => L-Arabinose. Arabinan + H2O <=> Arabinan + L-Arabinose (R01762, EC 3.2.1.55). Catalysed by alpha-L-arabinofuranosidase: G4Q83_06455.
* D-Mannose => D-Mannose 6-phosphate. Protein N(pi)-phospho-L-histidine + D-Mannose <=> Protein histidine + D-Mannose 6-phosphate (R02630, EC 2.7.1.191). Catalysed by mannose PTS system EIIA component: G4Q83_05710.
* D-Fructose => D-Fructose 6-phosphate. ATP + D-Fructose <=> ADP + D-Fructose 6-phosphate (R00760, EC 2.7.1.4). Catalysed by fructokinase: G4Q83_21445.

The pathway described above: Amino sugar and nucleotide sugar metabolism - Xanthomonas theicola
KEGG pathway xth00520
Class: Metabolism > Glycan biosynthesis and metabolism

Modules complete in this genome:
* UDP-Glc biosynthesis, Glc => UDP-Glc (M00549)
* UDP-GlcNAc biosynthesis, prokaryotes, Fru-6P => UDP-GlcNAc (M00909)
* UDP-MurNAc biosynthesis, Fru-6P => UDP-MurNAc (M00995)
* UDP-GlcA/GalA biosynthesis, UDP-Glc => UDP-GlcA => UDP-GalA (M00999)
* UDP-MurNAc biosynthesis, anhMurNAc => UDP-MurNAc (M00996)
* GDP-Man biosynthesis, Fru-6P => GDP-Man (M01000)
